Organism: Ramlibacter montanisoli. Proteins placed by automatic annotation (unreviewed entries).

Other members. Genes: acpP (HK415_01955, A0A849K6Z6)

Pathway: KDO(2)-lipid A biosynthesis (glycolipid biosynthesis) in Ramlibacter montanisoli.
